Organism: Caldimonas thermodepolymerans. Proteins placed by automatic annotation (unreviewed entries).

Sub-pathway: phosphatidylglycerol from CDP-diacylglycerol
Step 2 of 2: phosphatidylglycerophosphatase (EC 3.1.3.27). Genes: C1702_10715 (A0A2S5T3U7)
  a 1,2-diacyl-sn-glycero-3-phospho-(1'-sn-glycero-3'-phosphate) + H2O = a 1,2-diacyl-sn-glycero-3-phospho-(1'-sn-glycerol) + phosphate [RHEA:33751]

Pathway: phosphatidylglycerol biosynthesis (phospholipid metabolism) in Caldimonas thermodepolymerans.
